RNA biosynthesis > RNA polymerase II-dependent transcription > transcription co-activation > TFIId complex > component TAF15
Trochodendron aralioides, MapMan bin assignment (PLAZA 5.0)

Identifier: 15.3.4.2.10
Parent bin: RNA biosynthesis > RNA polymerase II-dependent transcription > transcription co-activation > TFIId complex

Genes assigned to this bin (1):
- TAR622G0680
